Organism: Paraburkholderia phenazinium. Proteins placed by automatic annotation (unreviewed entries).

Sub-pathway: dimethylallyl diphosphate from (2E)-4-hydroxy-3-methylbutenyl diphosphate
Step 1 of 1: 4-hydroxy-3-methylbut-2-enyl diphosphate reductase (EC 1.17.7.4). Genes: ispH (SAMN05444165_0290, A0A1N6FN68), ispH (SAMN05444165_5631, A0A1N6L1T0)
  isopentenyl diphosphate + 2 oxidized [2Fe-2S]-[ferredoxin] + H2O = (2E)-4-hydroxy-3-methylbut-2-enyl diphosphate + 2 reduced [2Fe-2S]-[ferredoxin] + 2 H(+) [RHEA:24488]
  dimethylallyl diphosphate + 2 oxidized [2Fe-2S]-[ferredoxin] + H2O = (2E)-4-hydroxy-3-methylbut-2-enyl diphosphate + 2 reduced [2Fe-2S]-[ferredoxin] + 2 H(+) [RHEA:24825]

Pathway: dimethylallyl diphosphate biosynthesis (isoprenoid biosynthesis) in Paraburkholderia phenazinium.
